Lipid metabolism > fatty acid biosynthesis > acetyl-CoA carboxylation
Pisum sativum, MapMan bin assignment (PLAZA 5.0)

Identifier: 5.1.3
Parent bin: Lipid metabolism > fatty acid biosynthesis
Child terms with annotated genes: Lipid metabolism > fatty acid biosynthesis > acetyl-CoA carboxylation > monomeric acetyl-CoA carboxylase (1); Lipid metabolism > fatty acid biosynthesis > acetyl-CoA carboxylation > polymeric acetyl-CoA carboxylase complex (13)

Lipid metabolism > fatty acid biosynthesis > acetyl-CoA carboxylation > monomeric acetyl-CoA carboxylase (1):
- Psat5g137080

Lipid metabolism > fatty acid biosynthesis > acetyl-CoA carboxylation > polymeric acetyl-CoA carboxylase complex (13):
Psat0s1152g0040, Psat0s916g0080, Psat6g140480, Psat5g134840, Psat0s1978g0280, Psat1g067360, Psat0s846g0040, Psat5g126160, Psat3g102480, Psat0s2754g0160, Psat2g029880, Psat2g111000, Psat0s6989g0080
